L-homomethionine biosynthesis

Organism: Zea mays Ki11
Source: MaizeGDB_E2P2_Ki11 E2P2 pathway table (computationally predicted pathway/genome database)

Identifier: PWY-1186
Synonyms: L-methionine chain elongation pathway; methionine chain elongation pathway
Pathway class: Other Amino Acid Biosynthesis
Linked pathways: L-homomethionine -> aliphatic glucosinolate biosynthesis, side chain elongation cycle -> glucosinolate biosynthesis from homomethionine
Evidence in the reference record: experimental
References: PMID 11706188, 12049923, 17056707

Summary (from the reference record of this pathway):
Homomethionine is a non-protein amino acid. Homomethionine is synthesized from methionine via chain elongation. Transamination of methionine first forms a 2-oxo acid. The 2-oxo acid is then extended by one methyl group by a condensation reaction, an isomerization reaction, and a oxidative decarboxylation reaction. The newly formed 2-oxo acid can be transaminated to homomethionine or undergo further cycles of condensation, isomerization and oxidative decarboxylation to form di, tri, tetra, penta, and hexahomomethionines. Mono, di, tri, tetra, penta, and hexahomomethionines are precursors for aliphatic glucosinolates biosynthesis in Arabidopsis. The cytosolic recycled methionine (S-adenosyl-L-methionine cycle II), not the plastid-located de novo synthesized methionine, is believed to be the substrate for methionine chain elongation and glucosinolate biosynthesis [PMID 17056707]. First, the first enzyme in the chain elongation pathway, methionine-oxo-acid transaminase (AT-BCAT4), is cytosolic. Second, the gene expressions of AT-BCAT4 and the two cytosolic methionine synthase, involved in the SAM cycle, are strongly co-regulated.

Reactions in order:
1. L-methionine + a 2-oxo carboxylate <=> 4-(methylsulfanyl)-2-oxobutanoate + a proteinogenic amino acid (EC 2.6.1.88; R15-RXN)
   no enzyme is linked to this step in the database
2. 4-(methylsulfanyl)-2-oxobutanoate + acetyl-CoA + H2O => H+ + 2-(2'-methylthio)ethylmalate + coenzyme A (EC 2.3.3.c; RXN-2202)
   enzyme: enzyme, encoded by Zm00030ab298640
3. 2-(2'-methylthio)ethylmalate <=> 2-(2'-methylthio)ethylmaleate + H2O (RXN-18182)
   no enzyme is linked to this step in the database
4. 2-(2'-methylthio)ethylmaleate + H2O <=> 3-(2'-methylthio)ethylmalate (RXN-18183)
   no enzyme is linked to this step in the database
5. 3-(2'-methylthio)ethylmalate + NAD+ => 2-[2-(methylthio)ethyl]-3-oxobutanedioate + NADH + H+ (EC 1.1.1; RXN-2204)
   no enzyme is linked to this step in the database
6. 2-[2-(methylthio)ethyl]-3-oxobutanedioate + H+ => 5-(methylthio)-2-oxopentanoate + CO2 (RXN-18198; spontaneous)
7. 5-(methylthio)-2-oxopentanoate + a proteinogenic amino acid <=> L-homomethionine + a 2-oxo carboxylate (EC 2.6.1; RXN-2205)
   no enzyme is linked to this step in the database

Genes (1): Zm00030ab298640
